# Pentose phosphate pathway - Shewanella sediminis
KEGG pathway sse00030
Organism: Shewanella sediminis (Prokaryotes > Bacteria > other Gammaproteobacteria > Shewanella)
Genes are placed on KEGG's reference pathway by orthology. The organism may not use every step.
Class: Metabolism > Carbohydrate metabolism

[Pentose phosphate pathway (Pentose phosphate cycle) (module M00004, complete in this genome)]
1. beta-D-Glucose 6-phosphate => D-Glucono-1,5-lactone 6-phosphate. beta-D-Glucose 6-phosphate + NADP+ <=> D-Glucono-1,5-lactone 6-phosphate + NADPH + H+ (R02736, EC 1.1.1.363, 1.1.1.49). Catalysed by glucose-6-phosphate 1-dehydrogenase: Ssed_2070. Alternatively: beta-D-Glucose 6-phosphate + NAD+ <=> D-Glucono-1,5-lactone 6-phosphate + NADH + H+ (R10907, EC 1.1.1.363). Catalysed by glucose-6-phosphate 1-dehydrogenase: Ssed_2070.
2. D-Glucono-1,5-lactone 6-phosphate => 6-Phospho-D-gluconate. D-Glucono-1,5-lactone 6-phosphate + H2O <=> 6-Phospho-D-gluconate (R02035, EC 3.1.1.31). Catalysed by 6-phosphogluconolactonase: Ssed_2071.
3. 6-Phospho-D-gluconate => D-Ribulose 5-phosphate. 6-Phospho-D-gluconate + NADP+ <=> D-Ribulose 5-phosphate + CO2 + NADPH + H+ (R01528, EC 1.1.1.44). Catalysed by 6-phosphogluconate dehydrogenase: Ssed_1461. Alternatively: 6-Phospho-D-gluconate + NAD+ <=> D-Ribulose 5-phosphate + CO2 + NADH + H+ (R10221, EC 1.1.1.343). Catalysed by 6-phosphogluconate dehydrogenase: Ssed_1461.
4. D-Ribulose 5-phosphate <=> D-Xylulose 5-phosphate (R01529, EC 5.1.3.1). Catalysed by ribulose-phosphate 3-epimerase: Ssed_4259.
5. From the product of step 3: D-Ribulose 5-phosphate <=> D-Ribose 5-phosphate. D-Ribose 5-phosphate <=> D-Ribulose 5-phosphate (R01056, EC 5.3.1.6). Catalysed by ribose 5-phosphate isomerase A: Ssed_0898.
6. D-Ribose 5-phosphate + D-Xylulose 5-phosphate <=> Sedoheptulose 7-phosphate + D-Glyceraldehyde 3-phosphate. Sedoheptulose 7-phosphate + D-Glyceraldehyde 3-phosphate <=> D-Ribose 5-phosphate + D-Xylulose 5-phosphate (R01641, EC 2.2.1.1). Catalysed by transketolase: Ssed_0874.
7. Sedoheptulose 7-phosphate + D-Glyceraldehyde 3-phosphate <=> D-Erythrose 4-phosphate + D-Fructose 6-phosphate (R08575, EC 2.2.1.2). Catalysed by transaldolase: Ssed_1185.
8. D-Erythrose 4-phosphate + D-Xylulose 5-phosphate <=> D-Fructose 6-phosphate + D-Glyceraldehyde 3-phosphate. D-Fructose 6-phosphate + D-Glyceraldehyde 3-phosphate <=> D-Erythrose 4-phosphate + D-Xylulose 5-phosphate (R01067, EC 2.2.1.1). Catalysed by transketolase: Ssed_0874.
9. D-Fructose 6-phosphate <=> alpha-D-Glucose 6-phosphate. alpha-D-Glucose 6-phosphate <=> D-Fructose 6-phosphate (R13199, EC 5.3.1.9). Catalysed by glucose-6-phosphate isomerase: Ssed_1184.
10. alpha-D-Glucose 6-phosphate <=> beta-D-Glucose 6-phosphate (R02739, EC 5.3.1.9). Catalysed by glucose-6-phosphate isomerase: Ssed_1184.

[Entner-Doudoroff pathway, glucose-6P => glyceraldehyde-3P + pyruvate (module M00008, complete in this genome)]
1. beta-D-Glucose 6-phosphate => D-Glucono-1,5-lactone 6-phosphate. Reaction R02736 (Ssed_2070), as in step 1 of module M00004.
2. D-Glucono-1,5-lactone 6-phosphate => 6-Phospho-D-gluconate. Reaction R02035 (Ssed_2071), as in step 2 of module M00004.
3. 6-Phospho-D-gluconate => 2-Dehydro-3-deoxy-6-phospho-D-gluconate. 6-Phospho-D-gluconate <=> 2-Dehydro-3-deoxy-6-phospho-D-gluconate + H2O (R02036, EC 4.2.1.12). Catalysed by phosphogluconate dehydratase: Ssed_2072.
4. 2-Dehydro-3-deoxy-6-phospho-D-gluconate <=> D-Glyceraldehyde 3-phosphate + Pyruvate (R05605, EC 4.1.2.14). Catalysed by 2-dehydro-3-deoxyphosphogluconate aldolase / (4S)-4-hydroxy-2-oxoglutarate aldolase: Ssed_2073.

[Further reactions]
* D-Fructose 1,6-bisphosphate <=> D-Glyceraldehyde 3-phosphate. D-Fructose 1,6-bisphosphate <=> Glycerone phosphate + D-Glyceraldehyde 3-phosphate (R01068, EC 4.1.2.13). Catalysed by fructose-bisphosphate aldolase, class II: Ssed_0877.
* D-Ribose 5-phosphate <=> 5-Phospho-alpha-D-ribose 1-diphosphate. ATP + D-Ribose 5-phosphate <=> AMP + 5-Phospho-alpha-D-ribose 1-diphosphate (R01049, EC 2.7.6.1). Catalysed by ribose-phosphate pyrophosphokinase: Ssed_3463.
* D-Xylulose 5-phosphate => D-Glyceraldehyde 3-phosphate. D-Xylulose 5-phosphate + Orthophosphate <=> Acetyl phosphate + D-Glyceraldehyde 3-phosphate + H2O (R01621, EC 4.1.2.9). Catalysed by xylulose-5-phosphate/fructose-6-phosphate phosphoketolase: Ssed_1186.
* D-Fructose 1,6-bisphosphate => D-Fructose 6-phosphate. D-Fructose 1,6-bisphosphate + H2O <=> D-Fructose 6-phosphate + Orthophosphate (R00762, EC 3.1.3.11). Catalysed by fructose-1,6-bisphosphatase I: Ssed_0813.
* alpha-D-Glucose 6-phosphate <=> beta-D-Fructose 6-phosphate (R02740, EC 5.3.1.9). Catalysed by glucose-6-phosphate isomerase: Ssed_1184.
* D-Gluconic acid => 2-Keto-D-gluconic acid. D-Gluconic acid + FAD <=> 2-Keto-D-gluconic acid + FADH2 (R01741, EC 1.1.99.3). Catalysed by gluconate 2-dehydrogenase gamma chain: Ssed_3543.
* D-Ribose <=> D-Ribose 5-phosphate. ATP + D-Ribose <=> ADP + D-Ribose 5-phosphate (R01051, EC 2.7.1.15). Catalysed by ribokinase: Ssed_1048, Ssed_1124.
* alpha-D-Ribose 1-phosphate <=> D-Ribose 5-phosphate (R01057, EC 5.4.2.2, 5.4.2.7). Catalysed by phosphoglucomutase: Ssed_2332; phosphopentomutase: Ssed_3376.
* 2-Deoxy-D-ribose 1-phosphate <=> 2-Deoxy-D-ribose 5-phosphate (R02749, EC 5.4.2.7). Catalysed by phosphopentomutase: Ssed_3376.
* 2-Deoxy-D-ribose 5-phosphate <=> D-Glyceraldehyde 3-phosphate. 2-Deoxy-D-ribose 5-phosphate <=> D-Glyceraldehyde 3-phosphate + Acetaldehyde (R01066, EC 4.1.2.4). Catalysed by deoxyribose-phosphate aldolase: Ssed_3378.
* Deoxyribose <=> 2-Deoxy-D-ribose 5-phosphate. 2-Deoxy-D-ribose 5-phosphate + ADP <=> Deoxyribose + ATP (R02750, EC 2.7.1.15). Catalysed by ribokinase: Ssed_1048, Ssed_1124.

[Modules complete in this genome]
* Pentose phosphate pathway (Pentose phosphate cycle) (M00004)
* PRPP biosynthesis, ribose-5P => PRPP (M00005)
* Pentose phosphate pathway, oxidative phase, glucose-6P => ribulose-5P (M00006)
* Pentose phosphate pathway, non-oxidative phase, fructose-6P => ribose-5P (M00007)
* Entner-Doudoroff pathway, glucose-6P => glyceraldehyde-3P + pyruvate (M00008)
